Organism: Nonomuraea terrae. Proteins placed by automatic annotation (unreviewed entries).

Sub-pathway: GMP from XMP (L-Gln route)
Step 1 of 1: GMP synthase (glutamine-hydrolyzing) (EC 6.3.5.2). Genes: guaA (E1286_31340, A0A4R4YCD0)
  XMP + L-glutamine + ATP + H2O = GMP + L-glutamate + AMP + diphosphate + 2 H(+) [RHEA:11680]

Pathway: GMP biosynthesis (purine metabolism) in Nonomuraea terrae.
